EMBL GEMs Microbacterium sediminis YLB 01: genome-scale metabolic model of Microbacterium sediminis YLB 01
Built automatically with CarveMe from the RefSeq genome (Machado et al. 2018, PMID 30192979).

The model has 1384 reactions, 1020 metabolites and 628 genes. Metabolites by compartment: cytosol 702, periplasm 162, extracellular space 156.
The model file names no subsystems; reactions are grouped by the subsystem or pathway that their identifiers have in BiGG, VMH, KEGG or MetaCyc, so a group may be only a fragment of its pathway.

Subsystems (reactions, genes):
- Exchange and demand reactions: 155, 0
- Cell Envelope Biosynthesis: 106, 37
- Transport, Inner Membrane: 96, 49
- Cofactor and Prosthetic Group Biosynthesis: 86, 72
- Glycerophospholipid metabolism: 85, 11
- Nucleotide Salvage Pathway: 85, 41
- Transport, Outer Membrane Porin: 74, 2
- Transport: 69, 63
- Alternate Carbon Metabolism: 67, 56
- Membrane Lipid Metabolism: 47, 8
- Transport, extracellular: 35, 24
- Arginine and proline metabolism: 26, 23
- Inorganic Ion Transport and Metabolism: 26, 10
- Glycolysis / Gluconeogenesis: 21, 33
- Purine and Pyrimidine Biosynthesis: 20, 21
- Tyrosine, Tryptophan, and Phenylalanine Metabolism: 20, 19
- Methionine Metabolism: 18, 12
- Transport, Outer Membrane: 17, 2
- Valine, leucine, and isoleucine metabolism: 15, 10
- Reactions with no subsystem: 14, 6
- Murein Recycling: 13, 5
- Citric Acid Cycle: 13, 16
- Threonine and Lysine Metabolism: 13, 18
- Folate Metabolism: 13, 10
- Histidine metabolism: 10, 11
- Pyruvate metabolism: 9, 8
- Oxidative Phosphorylation: 9, 15
- Glycine and Serine Metabolism: 9, 14
- Pentose phosphate pathway: 9, 11
- Amino acids and related molecules: 8, 7
- Cysteine Metabolism: 8, 11
- Aromatic Compounds Degradation, B Ketoadipate pathway: 7, 8
- PHAs Metabolism: 6, 1
- Nitrogen metabolism: 6, 4
- Lysine metabolism: 6, 5
- Fatty Acid Metabolism: 6, 1
- Xylan Metabolism: 6, 3
- 4 hydroxyphenylacetate catabolism: 5, 1
- Alanine and Aspartate Metabolism: 5, 8
- Methylglyoxal Metabolism: 5, 8
- Fatty acid activation: 5, 4
- Anaplerotic Reactions: 5, 6
- Nucleotide Metabolism: 4, 4
- Amino Acid Metabolism: 4, 5
- Carbohydrates and related molecules: 4, 2
- Aromatic Compound degradation: 4, 2
- Polyprenyl Metabolism: 4, 1
- Central Metabolism: 4, 9
- Galactose metabolism: 4, 2
- Tyrosine metabolism: 3, 1
- Vitamins and Cofactor Biosynthesis: 3, 3
- Purine metabolism: 3, 2
- TCA cycle: 3, 6
- Starch and sucrose metabolism: 3, 4
- Folate biosynthesis: 3, 1
- Glyoxylate Metabolism: 3, 2
- Glycine, serine, alanine, and threonine metabolism: 3, 2
- Murein Biosynthesis: 3, 3
- Glycolysis: 2, 2
- Fatty Acid Degradation: 2, 5
- Glycerolipid metabolism: 2, 2
- Butanoate metabolism: 2, 2
- Aromatic Compounds Degradation, Toluene Pathway: 2, 2
- Pyrimidine metabolism: 2, 2
- Riboflavin metabolism: 2, 2
- Glutamate metabolism: 2, 3
- Glucan Metabolism: 2, 2
- Glyoxylate and dicarboxylate metabolism: 2, 2
- Fructose and mannose metabolism: 2, 3
- Mannitol Metabolism: 2, 1
- NAD Metabolism: 2, 1
- Biomass and maintenance functions: 2, 3
- Gluconeogenesis: 2, 4
- Respiration: 2, 2
- Cofactor Metabolism: 2, 2
- Benzoate degradation: 1, 1
- Aminosugars metabolism: 1, 1
- Propanoate metabolism: 1, 2
- IMP Biosynthesis: 1, 2
- Redox Metabolism: 1, 2
- Ubiquinone Biosynthesis: 1, 1
- Urea cycle/amino group metabolism: 1, 1
- Alternate Carbon and Nitrogen source, Amines and Polyamines Metabolism: 1, 0
- Other Amino Acid Metabolism: 1, 1
- UTP/CTP de novo Synthesis: 1, 1
- Phenylacetyl-CoA pathway: 1, 0
- Fatty acid synthesis: 1, 0
- Methane metabolism: 1, 2
- Glycine, serine and threonine metabolism: 1, 1
- One carbon pool by folate: 1, 3
- Glutathione metabolism: 1, 1
- ICIT transport: 1, 1
- Channel-type facilitator: 1, 4
- Respiratory chain: 1, 0
- Laminarine Metabolism: 1, 2
- 1 2 Propanediol Catabolism: 1, 0
- Nicotinate and nicotinamide metabolism: 1, 1
- Other: 1, 0
- Photorespiration/Glyoxylate Degredation: 1, 0
- Aromatic Acid Breakdown: 1, 1
- Phenylalanine metabolism: 1, 0
- CoA Biosynthesis: 1, 1
- PEP-dependent transporter: 1, 0
- Secondary transporters: 1, 0
- Oxidoreduction of electron transfer metabolites: 1, 1
- SUCC transport: 1, 1
- Lipopolysaccharide biosynthesis: 1, 1
- Cofactor and Prosthetic Group Metabolism: 1, 4
- Tryptophan metabolism: 1, 2
- Sulfur metabolism: 1, 0
- UREA CYCLE: 1, 0
- Nucleotides and nucleic acids: 1, 4

Biomass reaction Biomass reaction: 0.000215957 10-Formyltetrahydrofolate + 0.497466 L-Alanine + 0.000215957 S-Adenosyl-L-methionine + 0.286451 L-Arginine + 0.233442 L-Asparagine + 0.233442 L-Aspartate + 52.4155 ATP + 0.00504062 Calcium + 0.00504062 Chloride + 0.000557809 Coenzyme A + 9.68419e-05 Co2+ + 0.129292 CTP + 0.000686609 Cu2+ + 0.0886878 L-Cysteine + 0.0253397 DATP + 0.0261638 DCTP + 0.0261638 DGTP + 0.0253397 DTTP + 0.000215957 Flavin adenine dinucleotide oxidized + 0.00650293 Fe2+ + 0.00756142 Fe3+ + 0.254849 L-Glutamine + 0.254849 L-Glutamate + 0.59329 Glycine + 0.208303 GTP + 47.0666 H2O + 0.0917461 L-Histidine + 0.281354 L-Isoleucine + 0.189029 Potassium + 0.436303 L-Leucine + 0.332324 L-Lysine + 0.148832 L-Methionine + 0.00840103 Magnesium + 0.000215957 5,10-Methylenetetrahydrofolate + 0.000669178 Mn2+ + 9.68419e-05 Menaquinol 8 + 0.00177318 Nicotinamide adenine dinucleotide + 0.000432883 Nicotinamide adenine dinucleotide phosphate + 0.179414 L-Phenylalanine + 0.214074 L-Proline + 0.000215957 Pyridoxal 5'-phosphate + 0.000215957 Riboflavin + 0.208977 L-Serine + 0.004201 Sulfate + 0.000215957 5,6,7,8-Tetrahydrofolate + 0.000215957 Thiamine diphosphate + 0.245675 L-Threonine + 0.0550478 L-Tryptophan + 0.133541 L-Tyrosine + 0.0968419 Undecaprenyl-diphospho-N-acetylmuramoyl-(N-acetylglucosamine)-L-ala-D-glu-meso-2,6-diaminopimeloyl-D-ala-D-ala + 0.139553 UTP + 0.409798 L-Valine + 0.000330231 Zinc => 52.2462 ADP + 52.2462 H+ + 52.242 Phosphate + 0.749462 Diphosphate